# alpha-Linolenic acid metabolism - Neisseria gonorrhoeae NCCP11945
KEGG pathway ngk00592
Organism: Neisseria gonorrhoeae NCCP11945 (Prokaryotes > Bacteria > Betaproteobacteria > Neisseria)
The steps and any description are KEGG's general ones. This genome's genes are matched to them by orthology.
Class: Metabolism > Lipid metabolism

[Reactions]
* Phosphatidylcholine => (9Z,12Z,15Z)-Octadecatrienoic acid. Phosphatidylcholine + H2O <=> 1-Acyl-sn-glycero-3-phosphocholine + (9Z,12Z,15Z)-Octadecatrienoic acid (R07859, EC 3.1.1.4). Catalysed by phospholipase A1/A2: NGK_1764.
* Phosphatidylcholine => (9Z,12Z,15Z)-Octadecatrienoic acid. Phosphatidylcholine + H2O <=> 2-Acyl-sn-glycero-3-phosphocholine + (9Z,12Z,15Z)-Octadecatrienoic acid (R07860, EC 3.1.1.32). Catalysed by phospholipase A1/A2: NGK_1764.
